Cobalamine/B12 biosynthesis in Aromatoleum aromaticum EbN1

Genome GCF_000025965.1 (Betaproteobacteria); 11 of 24 orthologous groups present.

- CysG, Uroporphyrinogen-III C-methyltransferase (COG0007; EC 2.1.1.107): EBN1_RS02440 (WP_011236327.1, 276 aa), EBN1_RS11325 (WP_011238094.1, 286 aa)
  uroporphyrinogen III + 2 S-adenosyl-L-methionine = precorrin-2 + 2 S-adenosyl-L-homocysteine + H(+)
- CobB, Cobyrinic acid a,c-diamide synthase (COG1797; EC 6.3.5.9;EC6.3.5.11): EBN1_RS11330 (WP_041647184.1, 434 aa)
  hydrogenobyrinate + 2 L-glutamine + 2 ATP + 2 H2O = hydrogenobyrinate a,c-diamide + 2 L-glutamate + 2 ADP + 2 phosphate + 2 H(+); cob(II)yrinate + 2 L-glutamine + 2 ATP + 2 H2O = cob(II)yrinate a,c diamide + 2 L-glutamate + 2 ADP + 2 phosphate + 2 H(+)
- CobT2, Cobalamin biosynthesis cobaltochelatase CobT subunit (COG4547; EC 6.6.1.2): EBN1_RS20795 (WP_011254862.1, 637 aa)
  hydrogenobyrinate a,c-diamide + Co(2+) + ATP + H2O = cob(II)yrinate a,c diamide + ADP + phosphate + 5 H(+)
- BtuR, ATP:corrinoid adenosyltransferase (COG2109; EC 2.5.1.17): EBN1_RS11320 (WP_011238093.1, 202 aa)
  (1) 2 cob(II)alamin + reduced [electron-transfer flavoprotein] + 2 ATP = 2 adenosylcob(III)alamin + 2 triphosphate + oxidized [electron-transfer flavoprotein] + 3 H(+). (2) 2 cob(II)yrinate a,c diamide + reduced [electron-transfer flavoprotein] + 2 ATP = 2 adenosylcob(III)yrinate a,c-diamide + 2 triphosphate + oxidized [electron-transfer flavoprotein] + 3 H(+)
- PduO, Cob(II)alamin adenosyltransferase (COG2096; EC 2.5.1.17): EBN1_RS02785 (WP_011236389.1, 183 aa)
  (1) 2 cob(II)alamin + reduced [electron-transfer flavoprotein] + 2 ATP = 2 adenosylcob(III)alamin + 2 triphosphate + oxidized [electron-transfer flavoprotein] + 3 H(+). (2) 2 cob(II)yrinate a,c diamide + reduced [electron-transfer flavoprotein] + 2 ATP = 2 adenosylcob(III)yrinate a,c-diamide + 2 triphosphate + oxidized [electron-transfer flavoprotein] + 3 H(+)
- CobQ, Cobyric acid synthase (COG1492; EC 6.3.5.10): EBN1_RS10300 (WP_011237897.1, 489 aa)
  adenosylcob(III)yrinate a,c-diamide + 4 L-glutamine + 4 ATP + 4 H2O = adenosylcob(III)yrate + 4 L-glutamate + 4 ADP + 4 phosphate + 4 H(+)
- CbiB, Cobalamin biosynthesis protein CobD/CbiB (COG1270; EC 6.3.1.10): EBN1_RS05985 (WP_011237031.1, 340 aa), EBN1_RS14690 (WP_011238756.1, 308 aa)
  (1) (R)-1-aminopropan-2-yl phosphate + adenosylcob(III)yrate + ATP = adenosylcob(III)inamide phosphate + ADP + phosphate + H(+). (2) (R)-1-aminopropan-2-ol + adenosylcob(III)yrate + ATP = adenosylcob(III)inamide + ADP + phosphate + H(+)
- CobU, Adenosyl cobinamide kinase/adenosyl cobinamide phosphate guanylyltransferase (COG2087; EC 2.7.7.62;EC 2.7.1.156): EBN1_RS11300 (WP_011238088.1, 181 aa)
  adenosylcob(III)inamide phosphate + GTP + H(+) = adenosylcob(III)inamide-GDP + diphosphate; (1) adenosylcob(III)inamide + GTP = adenosylcob(III)inamide phosphate + GDP + H(+). (2) adenosylcob(III)inamide + ATP = adenosylcob(III)inamide phosphate + ADP + H(+)
- CobS, Cobalamin synthase CobS (adenosylcobinamide-GDP ribazoletransferase) (COG0368; EC 2.7.8.26): EBN1_RS11280 (WP_041647181.1, 256 aa)
  (1) alpha-ribazole + adenosylcob(III)inamide-GDP = adenosylcob(III)alamin + GMP + H(+). (2) alpha-ribazole 5'-phosphate + adenosylcob(III)inamide-GDP = adenosylcob(III)alamin 5'-phosphate + GMP + H(+)
- SirB, Sirohydrochlorin ferrochelatase (COG2138; EC 4.99.1.3): EBN1_RS10895 (WP_011238007.1, 128 aa)
  (1) Co-sirohydrochlorin + 2 H(+) = sirohydrochlorin + Co(2+). (2) Co-precorrin-2 + 3 H(+) = precorrin-2 + Co(2+)
- CobT, NaMN:DMB phosphoribosyltransferase (COG2038; EC 2.4.2.21): EBN1_RS11295 (WP_011238087.1, 344 aa)
  5,6-dimethylbenzimidazole + nicotinate beta-D-ribonucleotide = alpha-ribazole 5'-phosphate + nicotinate + H(+)
Not found in this genome: CobF (COG2243), CobJ (COG1010), CobM (COG2875), CobK (COG2099), CobL (COG2241), CobL (COG2242), CobH (COG2082), CobN (COG1429), CobY (COG2266), CbiK (COG4822), CbiG (COG2073), CbiD (COG1903), CbiZ (COG1865)
